Pathway: Pentose and glucuronate interconversions - Corynebacterium propinquum
KEGG pathway cprp00040
Organism: Corynebacterium propinquum (Prokaryotes > Bacteria > Actinomycetota > Corynebacterium)
Projected from a reference pathway through KEGG orthologs, so not all of it need apply to this organism.
Class: Metabolism > Carbohydrate metabolism

## Reactions
- UDP-glucose <=> UDP-glucuronate. UDP-glucose + H2O + 2 NAD+ <=> UDP-glucuronate + 2 NADH + 2 H+ (R00286, EC 1.1.1.22). Catalysed by UDPglucose 6-dehydrogenase: I6I69_06880.
- D-Glucose 1-phosphate => UDP-glucose. UTP + D-Glucose 1-phosphate <=> Diphosphate + UDP-glucose (R00289, EC 2.7.7.9). Catalysed by UTP--glucose-1-phosphate uridylyltransferase: I6I69_09130.
- 2-Dehydro-3-deoxy-D-xylonate <=> Pyruvate. 2-Dehydro-3-deoxy-D-xylonate <=> Pyruvate + Glycolaldehyde (R01782, EC 4.1.2.28). Catalysed by 2-dehydro-3-deoxy-D-pentonate aldolase: I6I69_03115.
- D-Ribulose 5-phosphate <=> D-Xylulose 5-phosphate (R01529, EC 5.1.3.1). Catalysed by ribulose-phosphate 3-epimerase: rpe (I6I69_00245).
